# Bacterial secretion system - Novosphingobium sp. PP1Y
KEGG pathway npp03070
Organism: Novosphingobium sp. PP1Y (Prokaryotes > Bacteria > Alphaproteobacteria > Novosphingobium)
Projected from a reference pathway through KEGG orthologs, so not all of it need apply to this organism.
Class: Environmental Information Processing > Membrane transport

Genes:
- PP1Y_AT33375: type I secretion outer membrane protein, TolC [K12340]
- PP1Y_AT37190: outer membrane channel protein TolC [K12340]
- PP1Y_AT20924: preprotein translocase subunit SecD [K03072]
- PP1Y_AT20936: preprotein translocase subunit SecF [K03074]
- PP1Y_AT18300: preprotein translocase subunit SecE [K03073]
- PP1Y_AT27058: protein translocase subunit SecG [K03075]
- PP1Y_AT17109: preprotein translocase subunit SecY [K03076]
- PP1Y_AT20921: preprotein translocase subunit YajC [K03210]
- PP1Y_AT33971: preprotein translocase subunit YidC [K03217]
- PP1Y_AT29309: preprotein translocase subunit SecA [K03070; EC 7.4.2.8]
- PP1Y_AT14317: fused signal recognition particle receptor [K03110]
- PP1Y_AT33725: preprotein translocase subunit SecB [K03071]
- PP1Y_AT14002: signal recognition particle subunit SRP54 [K03106; EC 3.6.5.4]
- PP1Y_AT5446: sec-independent protein translocase protein TatA [K03116]
- PP1Y_AT5449: sec-independent protein translocase protein TatB [K03117]
- PP1Y_AT5454: sec-independent protein translocase protein TatC [K03118]
- PP1Y_Spl403: type IV secretion system protein VirB1 [K03194]
- PP1Y_Spl389: conserved hypothetical protein [K03197]
- PP1Y_AT7133: type IV secretion system protein VirB3 [K03198]
- PP1Y_Spl385: type IV secretion system protein VirB3 [K03198]
- PP1Y_Spl360: type IV secretion system protein VirB5 [K03200]
- PP1Y_AT7161: type IV secretion system protein VirB9 [K03204]
- PP1Y_Spl330: type IV secretion system protein VirB9 [K03204]
- PP1Y_AT7156: type IV secretion system protein VirB6 [K03201]
- PP1Y_Spl347: type IV secretion system protein VirB6 [K03201]
- PP1Y_Spl337: type IV secretion system protein VirB8 [K03203]
- PP1Y_AT7177: type IV secretion system protein VirB10 [K03195]
- PP1Y_Spl314: type IV secretion system protein VirB10 [K03195]
- PP1Y_AT7136: type IV secretion system protein VirB4 [K03199; EC 7.4.2.8]
- PP1Y_Spl367: type IV secretion system protein VirB4 [K03199; EC 7.4.2.8]
- PP1Y_AT7183: type IV secretion system protein VirB11 [K03196; EC 7.4.2.8]
- PP1Y_Spl305: type IV secretion system protein VirB11 [K03196; EC 7.4.2.8]
- PP1Y_Spl287: type IV secretion system protein VirD4 [K03205; EC 7.4.2.8]
